RND1 GTPase cycle

Organism: Sus scrofa
Source: Reactome R-SSC-9696273

Inferred computationally, by protein orthology, from the curated human pathway; names of forms and residue numbers follow that pathway's proteins.

PMID: 31344837

Part of: RHO GTPase cycle

Steps in order:

1. RND1 binds GTP
Inputs: GTP [cytosol] + RND1 [plasma membrane]
Outputs: RND1:GTP [plasma membrane]
Where:
  RND1:GTP = complex of GTP, RND1
PMID: 9531558
Next: step 2

2. RND1 binds effectors
Inputs: RND1:GTP [plasma membrane] + RND1 effectors [cytosol]
Outputs: RND1:GTP:RND1 effectors [plasma membrane]
Where:
  RND1 effectors = any of ARHGAP5, FRS2(1-508), FRS3, GRB7, PLEKHG5, PLXNA1, STIP1, STMN2, UBXN11, ALDH3A2-2, ANKRD26, ARHGAP35, CAV1, CCDC88A, CPD, DEPDC1B, DLG5, DSP, DST, EPHA2, EPSTI1, FAM135A, FAM83B (SACK1B), FLOT2, KIDINS220, RBM39(2-911), MUC13, PIK3R1, PIK3R2, PKP4, PTPN13, RASAL2, RBMX, RRAS2, Homologues of TFRC(1-760), TMEM59, TXNL1, VANGL1, VANGL2, WDR6
  Homologues of TFRC(1-760) = any of TFRC(1-760)
  RND1:GTP:RND1 effectors = complex of RND1:GTP, RND1 effectors
PMID: 19103606, 20811643, 12842009, 10664463, 11784792, 15738000, 31871319, 24690281, 18996843, 11940653

Members (41): ALDH3A2, ANKRD26, ARHGAP35, ARHGAP5, CAV1, CCDC88A, CPD, DEPDC1B, DLG5, DSP, DST, EPHA2, EPSTI1, FAM135A, FLOT2, FRS2, FRS3, GRB7, KIDINS220, MUC13, PIK3R1, PIK3R2, PKP4, PLEKHG5, PLXNA1, PTPN13, RASAL2, RBM39, RBMX, RND1, RRAS2, SACK1B, STIP1, STMN2, TFRC, TMEM59, TXNL1, UBXN11, VANGL1, VANGL2, WDR6